phospholipid remodeling (phosphatidylcholine, yeast)

Organism: Chlamydomonas reinhardtii
Source: ChlamyCyc 9.0 (computationally predicted pathway/genome database)

Identifier: PWY-7416
Pathway class: Phosphatidylcholine Biosynthesis
Evidence: computational

Summary:
Supporting evidence for this pathway in Chlamydomonas reinhardtii: The expected taxonomic range of the pathway includes Chlamydomonas reinhardtii.

Summary from MetaCyc:

The homeostasis of glycerophospholipids constitutes an indispensable element for buildup, maintenance and component dynamics of cell membranes in all organisms. The many different phospholipid molecular species found in yeast basically vary in their composition of fatty acids esterified to the sn-1 and sn-2 position of a phosphorylated glycerol and a head group which can either be a choline, ethanolamine, L-serine, myo-inositol or the one phospholipid without a head group, i.e. phosphatidate (for example 1-18:1-2-18:1-phosphatidylethanolamine) [PMID 14321173, 22345606]. After the de novo synthesis of phospholipids in the Kennedy pathway (see diacylglycerol and triacylglycerol biosynthesis, phosphatidylcholine biosynthesis I) glycerophospholipids can be degraded (see triacylglycerol degradation) and remodeled (this pathway; see also phospholipid remodeling (phosphatidylethanolamine) and phospholipid remodeling (phosphatidate, yeast)). The latter has been proposed by William E.M. Lands [PMID 14413818] who describes in the eponymous 'Lands cycle' a de-acylation-re-acylation process of phospholipids typically characterized by saturated acyl chains at the sn-1 and unsaturated acyl chains at the sn-2 position [PMID 7871882].

This remodeling process starts with the de-acylation at the sn-2 position of phospholipids catalyzed by phospholipases (e.g. phospholipase A2) generating the corresponding lyso-phospholipids. The resulting lyso-phospholipids represent the substrates for acyl-CoA dependent lyso-phospholipid acyltransferases or phospholipid transacylases which can re-acylate the sn-2 position. Generally, the Lands cycle constitutes an exchange of fatty acids at the sn-2 position which is an substantial factor in the maintenance of the homeostasis of phospholipids [PMID 17010666]. This de- and re-acylation process translates into many physiological functions, for example increasing membrane fluidity through a higher percentage of unsaturated acyl chains, re-esterification of exogenous lyso-phospholipids [PMID 17726007], buffering excess toxic fatty acids [PMID 22090344, 19608739] and maintenance of the intrinsic membrane curvature necessary to preserve membrane integrity [PMID 16339082, 31173].

In the phosphatidylcholine remodeling pathway the de-acylation of 1,2-dipalmitoyl-sn-glycero-3-phosphocholine is catalyzed by the phospholipase A2 activity of the triacylglycerol lipase TGL4p [PMID 16135509, 16267052, 20332534] whereas the re-acylation of 1-palmitoyl-sn-glycero-3-phosphocholine is carried out by the acyl-CoA dependent lyso-phosphatidylcholine acyltransferase (TAZ1p) [PMID 9930410, 15588229]. Phosphatidylcholine (PC) is a very dominant phospholipid species in membranes of most eukaryotic organisms [PMID 17010666] and as such its homeostasis must be under a very tight control to ensure the proper functioning of cell membranes [PMID 16339082].

Reaction steps:
1. 1,2-dipalmitoyl-sn-glycero-3-phosphocholine + H2O => 1-palmitoyl-sn-glycero-3-phosphocholine + palmitate + H+ (EC 3.1.1.4; RXN-15065)
   no enzyme is linked to this step in the database
   follows step 2
2. 1-palmitoyl-sn-glycero-3-phosphocholine + palmitoyl-CoA <=> 1,2-dipalmitoyl-sn-glycero-3-phosphocholine + coenzyme A (EC 2.3.1.23; RXN-15066)
   no enzyme is linked to this step in the database
   follows step 3
3. a phosphatidylcholine [out] + a 1,2-diacyl-sn-glycerol [out] => a triacyl-sn-glycerol + a 1-acyl-sn-glycero-3-phosphocholine (EC 2.3.1.158; RXN-1641)
   no enzyme is linked to this step in the database

Genes (22): Cre16.g685573, Cre06.g278263, Cre02.g095000, Cre02.g144004, Cre03.g194650, Cre03.g170600, Cre12.g489200, Cre12.g559555, Cre12.g532200, Cre12.g534050, Cre11.g467850, Cre06.g289800, Cre09.g402404, Cre03.g182650, Cre12.g537641, Cre06.g299050, Cre09.g386912, Cre02.g106400, Cre02.g079003, Cre02.g079050, Cre12.g557750, PDAT1
